# One carbon pool by folate - Staphylococcus ratti
KEGG pathway srai00670
Organism: Staphylococcus ratti (Prokaryotes > Bacteria > Bacilli > Staphylococcus)
Genes are placed on KEGG's reference pathway by orthology. The organism may not use every step.
Class: Metabolism > Metabolism of cofactors and vitamins

## C1-unit interconversion, prokaryotes (module M00140, complete in this genome)
1. Tetrahydrofolate <=> 5,10-Methylenetetrahydrofolate. 5,10-Methylenetetrahydrofolate + Glycine + H2O <=> Tetrahydrofolate + L-Serine (R00945, EC 2.1.2.1). Catalysed by glycine hydroxymethyltransferase: LN051_03220.
2. 5,10-Methylenetetrahydrofolate <=> 5,10-Methenyltetrahydrofolate. 5,10-Methylenetetrahydrofolate + NADP+ <=> 5,10-Methenyltetrahydrofolate + NADPH (R01220, EC 1.5.1.5). Catalysed by methylenetetrahydrofolate dehydrogenase (NADP+) / methenyltetrahydrofolate cyclohydrolase: folD (LN051_07880).
3. 5,10-Methenyltetrahydrofolate <=> 10-Formyltetrahydrofolate. 5,10-Methenyltetrahydrofolate + H2O <=> 10-Formyltetrahydrofolate + H+ (R01655, EC 3.5.4.9). Catalysed by methylenetetrahydrofolate dehydrogenase (NADP+) / methenyltetrahydrofolate cyclohydrolase: folD.
4. 10-Formyltetrahydrofolate <=> Tetrahydrofolate. Tetrahydrofolate + Formate + ATP <=> ADP + Orthophosphate + 10-Formyltetrahydrofolate (R00943, EC 6.3.4.3). Catalysed by formate--tetrahydrofolate ligase: LN051_04850.

## Betaine biosynthesis, choline => betaine (module M00555, complete in this genome)
1. Choline => Betaine aldehyde. Choline + Acceptor <=> Betaine aldehyde + Reduced acceptor (R01025, EC 1.1.99.1). Catalysed by choline dehydrogenase: betA (LN051_01190).
2. Betaine aldehyde => Betaine. Betaine aldehyde + NAD+ + H2O <=> Betaine + NADH + 2 H+ (R02565, EC 1.2.1.8). Catalysed by betaine-aldehyde dehydrogenase: betB (LN051_01185). Alternatively: Betaine aldehyde + NADP+ + H2O <=> Betaine + NADPH + 2 H+ (R02566, EC 1.2.1.8). Catalysed by betaine-aldehyde dehydrogenase: betB.

## Further reactions
  L-Cystathionine => L-Cysteine. L-Cystathionine + H2O <=> L-Cysteine + Ammonia + 2-Oxobutanoate (R01001, EC 4.4.1.1). Catalysed by cystathionine gamma-lyase / homocysteine desulfhydrase: LN051_10780.
  L-Methionine => S-Adenosyl-L-methionine. Orthophosphate + Diphosphate + S-Adenosyl-L-methionine <=> ATP + L-Methionine + H2O (R00177, EC 2.5.1.6). Catalysed by S-adenosylmethionine synthetase: metK (LN051_04570).
  5-Methyltetrahydrofolate <=> Tetrahydrofolate. 5-Methyltetrahydrofolate + L-Homocysteine <=> Tetrahydrofolate + L-Methionine (R00946, EC 2.1.1.13). Catalysed by methionine synthase / methylenetetrahydrofolate reductase (NADH): LN051_11250.
  Tetrahydrofolate <=> 5,10-Methylenetetrahydrofolate. [Protein]-S8-aminomethyldihydrolipoyllysine + Tetrahydrofolate <=> Dihydrolipoylprotein + 5,10-Methylenetetrahydrofolate + Ammonia (R04125, EC 2.1.2.10). Catalysed by glycine cleavage system T protein (aminomethyltransferase): gcvT (LN051_05765).
  5,10-Methylenetetrahydrofolate <=> Dihydrofolate. dUMP + 5,10-Methylenetetrahydrofolate <=> Dihydrofolate + dTMP (R02101, EC 2.1.1.45). Catalysed by thymidylate synthase: LN051_06215.
  Dihydrofolate <=> Tetrahydrofolate. Tetrahydrofolate + NAD+ <=> Dihydrofolate + NADH + H+ (R00936, EC 1.5.1.3). Catalysed by dihydrofolate reductase: LN051_06220.
  Dihydrofolate <=> Tetrahydrofolate. Tetrahydrofolate + NADP+ <=> Dihydrofolate + NADPH + H+ (R00939, EC 1.5.1.3). Catalysed by dihydrofolate reductase: LN051_06220.
  5,10-Methylenetetrahydrofolate => 5-Methyltetrahydrofolate. 5-Methyltetrahydrofolate + NAD+ <=> 5,10-Methylenetetrahydrofolate + NADH + H+ (R07168, EC 1.5.1.54). Catalysed by methionine synthase / methylenetetrahydrofolate reductase (NADH): LN051_11250.
  5,10-Methenyltetrahydrofolate => Folinic acid. Folinic acid <=> 5,10-Methenyltetrahydrofolate + H2O (R02300, EC 2.1.2.10). Catalysed by glycine cleavage system T protein (aminomethyltransferase): gcvT.
  Folinic acid => 5,10-Methenyltetrahydrofolate. ATP + Folinic acid + H+ <=> ADP + Orthophosphate + 5,10-Methenyltetrahydrofolate (R02301, EC 6.3.3.2). Catalysed by 5-formyltetrahydrofolate cyclo-ligase: LN051_05710.
  5,10-Methenyltetrahydrofolate => Tetrahydrofolate. 5'-Phosphoribosylglycinamide + 5,10-Methenyltetrahydrofolate + H2O <=> 5'-Phosphoribosyl-N-formylglycinamide + Tetrahydrofolate (R04326, EC 2.1.2.2). Catalysed by phosphoribosylglycinamide formyltransferase 1: purN (LN051_07835).
  10-Formyltetrahydrofolate <=> Tetrahydrofolate. 10-Formyltetrahydrofolate + 5'-Phosphoribosylglycinamide <=> Tetrahydrofolate + 5'-Phosphoribosyl-N-formylglycinamide (R04325, EC 2.1.2.2). Catalysed by phosphoribosylglycinamide formyltransferase 1: purN.
  10-Formyltetrahydrofolate <=> Tetrahydrofolate. 10-Formyltetrahydrofolate + 1-(5'-Phosphoribosyl)-5-amino-4-imidazolecarboxamide <=> Tetrahydrofolate + 1-(5'-Phosphoribosyl)-5-formamido-4-imidazolecarboxamide (R04560, EC 2.1.2.3). Catalysed by phosphoribosylaminoimidazolecarboxamide formyltransferase / IMP cyclohydrolase: purH (LN051_07830).
  Folate => Tetrahydrofolate. Tetrahydrofolate + 2 NAD+ <=> Folate + 2 NADH + 2 H+ (R00937, EC 1.5.1.3). Catalysed by dihydrofolate reductase: LN051_06220.
  Folate => Tetrahydrofolate. Tetrahydrofolate + 2 NADP+ <=> Folate + 2 NADPH + 2 H+ (R00940, EC 1.5.1.3). Catalysed by dihydrofolate reductase: LN051_06220.
  Folate <=> Dihydrofolate. Dihydrofolate + NAD+ <=> Folate + NADH + H+ (R02235, EC 1.5.1.3). Catalysed by dihydrofolate reductase: LN051_06220.
  Folate <=> Dihydrofolate. Dihydrofolate + NADP+ <=> Folate + NADPH + H+ (R02236, EC 1.5.1.3). Catalysed by dihydrofolate reductase: LN051_06220.

## Other genes on the map
  gcvPA (LN051_05770): aminomethyl-transferring glycine dehydrogenase subunit GcvPA [K00282; EC 1.4.4.2]
  gcvPB (LN051_05775): aminomethyl-transferring glycine dehydrogenase subunit GcvPB [K00283; EC 1.4.4.2]
  lpdA (LN051_05870): dihydrolipoyl dehydrogenase [K00382; EC 1.8.1.4]
  lpdA (LN051_07715): dihydrolipoyl dehydrogenase [K00382; EC 1.8.1.4]
  gcvH (LN051_08720): glycine cleavage system protein GcvH [K02437]

## Modules complete in this genome
  Tetrahydrofolate biosynthesis, GTP => THF (M00126)
  C1-unit interconversion, prokaryotes (M00140)
  Betaine biosynthesis, choline => betaine (M00555)
  Glycine cleavage system (M00621)
